# Cytoskeleton organisation > plastid movement > actin stability co-factor (PMIR)

Organism: Avicennia marina
Source: MapMan bin assignment (PLAZA 5.0)

Genes assigned to this bin (4):
MSTRG.19483, MSTRG.26455, MSTRG.14071, MSTRG.26454

Identifier: 20.5.5
Parent bin: Cytoskeleton organisation > plastid movement
